Organism: Zea mays M162W
Source: MaizeGDB_E2P2_M162W E2P2 pathway table (computationally predicted pathway/genome database)

Reaction steps:
1. all holo-acyl carrier proteins + H2O => 4'-phosphopantetheine + all apo-acyl carrier proteins + H+ (EC 3.1.4.14)
   no enzyme is linked to this step in the database
   follows step 2
2. all apo-acyl carrier proteins + coenzyme A => adenosine 3',5'-bisphosphate + all holo-acyl carrier proteins + H+ (EC 2.7.8.7)
   enzyme: holo-[acyl-carrier-protein] synthase, encoded by Zm00033ab000900, Zm00033ab083310, Zm00033ab174840, Zm00033ab208400, Zm00033ab450350

Genes (5): Zm00033ab000900, Zm00033ab083310, Zm00033ab174840, Zm00033ab208400, Zm00033ab450350

This is the pathway acyl carrier protein metabolism

Identifier: PWY-6012
Synonyms: [acp] metabolism; ACP metabolism
Pathway class: Protein Modification
Evidence in the reference record: experimental

Summary (from the reference record of this pathway):
All polyketide synthases, fatty-acid synthases and non-ribosomal peptide synthases require post-translational modification of their constituent acyl-carrier-protein (ACP) domains to become catalytically active. The inactive apo-proteins are converted into their active holo-forms by transfer of the 4'-phosphopantetheine moiety of coenzyme A to the side chain hydroxy group of a conserved serine residue in each ACP domain. The human 4'-phosphopantetheinyl transferase enzyme can activate both the ACP domain of the human cytosolic multifunctional fatty acid synthase and that associated with human mitochondria as well as peptidyl-carrier and acyl-carrier proteins from prokaryotes [PMID 12815048]. In yeast, on the other hand, three different enzymes catalyze the activation of different ACP proteins. Removal of the 4-phosphopantetheinyl moiety from holo-ACP is carried out by EC 3.1.4.14, acyl carrier protein phosphodiesterase. The enzyme from E. coli has been characterized, and found not to be essential for growth. Its physiological role of is unknown [PMID 16107329].
